MapMan bin: DNA damage response > homologous recombination repair (HR)
Species: Tripterygium wilfordii
Database: MapMan bin assignment (PLAZA 5.0)
Identifier: 14.3
Parent bin: DNA damage response
Child terms with annotated genes: DNA damage response > homologous recombination repair (HR) > BRCA1-BARD1 DNA-damage response heterodimer (3); DNA damage response > homologous recombination repair (HR) > BRCC DNA-damage response complex (8); DNA damage response > homologous recombination repair (HR) > DNA resection MRE11-RAD50-NBS1 (MRN) complex (2); DNA damage response > homologous recombination repair (HR) > exonuclease (EXO1) (2); DNA damage response > homologous recombination repair (HR) > repair factor (MDC1) (3); DNA damage response > homologous recombination repair (HR) > Smc5-Smc6 complex (11); DNA damage response > homologous recombination repair (HR) > ssDNA endonuclease (COM1/SAE2) (2); DNA damage response > homologous recombination repair (HR) > single-strand annealing (SSA) pathway (3)

DNA damage response > homologous recombination repair (HR) > BRCA1-BARD1 DNA-damage response heterodimer (3):
TWI38G2035, TWI75G1432, TWI53G1691

DNA damage response > homologous recombination repair (HR) > BRCC DNA-damage response complex (8):
TWI18G0833, TWI32G0277, TWI34G0642, TWI34G1470, TWI36G0533, TWI56G0581, TWI74G0298, TWI75G1755

DNA damage response > homologous recombination repair (HR) > DNA resection MRE11-RAD50-NBS1 (MRN) complex (2):
- TWI53G1845
- TWI77G0885

DNA damage response > homologous recombination repair (HR) > exonuclease (EXO1) (2):
TWI09G1585 TWI81G0397

DNA damage response > homologous recombination repair (HR) > repair factor (MDC1) (3):
TWI09G1603, TWI59G0577, TWI59G0842

DNA damage response > homologous recombination repair (HR) > Smc5-Smc6 complex (11):
- TWI09G0473
- TWI14G1279
- TWI23G1270
- TWI31G0083
- TWI34G1978
- TWI38G0530
- TWI56G0923
- TWI60G1012
- TWI63G1355
- TWI75G1238
- TWI79G1618

DNA damage response > homologous recombination repair (HR) > ssDNA endonuclease (COM1/SAE2) (2):
TWI09G0861 TWI73G0538

DNA damage response > homologous recombination repair (HR) > single-strand annealing (SSA) pathway (3):
TWI14G0061, TWI75G0177, TWI79G0955
